One subsystem of EMBL GEMs Lactobacillus spicheri DSM 15429, a genome-scale metabolic model of Lactobacillus spicheri DSM 15429: 4 reactions and 1 gene.
The model file names no subsystems; reactions are grouped by the subsystem or pathway that their identifiers have in BiGG, VMH, KEGG or MetaCyc, so a group may be only a fragment of its pathway.

1. Benzoylsuccinyl-CoA thiolase
   Coenzyme A + 4 H+ + O-Succinylbenzoyl-CoA <-> Succinyl-CoA + Benzoyl-CoA  (cytosol)

2. Benzyl alcohol dehydrogenase, EC 1.1.1.90
   Nicotinamide adenine dinucleotide + Benzyl alcohol <-> H+ + Nicotinamide adenine dinucleotide - reduced + Benzaldehyde  (cytosol)
   Genes: WP_056963371.1

3. Benzaldehyde dehydrogenase, EC 1.2.1.29
   H2O + Nicotinamide adenine dinucleotide + Benzaldehyde -> 2 H+ + Nicotinamide adenine dinucleotide - reduced + Benzoate  (cytosol)

4. Benzoate CoA ligase, EC 6.2.1.25
   ATP + Coenzyme A + 4 H+ + Benzoate -> AMP + Diphosphate + Benzoyl-CoA  (cytosol)

Subsystem: Aromatic Compound degradation